# Cell cycle organisation > mitosis and meiosis > sister chromatid separation > cohesin establishment > N-acetyltransferase cohesin cofactor (CTF7)

Organism: Cenchrus purpureus
Source: MapMan bin assignment (PLAZA 5.0)

Genes assigned to this bin (4):
GWHGAORA022386 GWHGAORA062590 GWHGAORA062206 GWHGAORA021914

Identifier: 13.3.4.3.3
Parent bin: Cell cycle organisation > mitosis and meiosis > sister chromatid separation > cohesin establishment
